# RNA processing > messenger ribonucleoparticle (mRNP) export > TREX/THO mRNP trafficking complex > mRNA export adaptor activities > mRNA-binding adaptor (ALY/Tho4)

Organism: Triticum turgidum
Source: MapMan bin assignment (PLAZA 5.0)

Genes assigned to this bin (12):
TRITD2Av1G013390, TRITD2Av1G129060, TRITD2Bv1G018290, TRITD2Bv1G113950, TRITD4Av1G045830, TRITD4Av1G140320, TRITD4Bv1G060270, TRITD4Bv1G121280, TRITD5Av1G117920, TRITD5Bv1G095540, TRITD7Av1G070160, TRITD7Bv1G046040

Identifier: 16.10.1.2.1
Parent bin: RNA processing > messenger ribonucleoparticle (mRNP) export > TREX/THO mRNP trafficking complex > mRNA export adaptor activities
